Regulon: Vang11g01250 targets
Species: Vigna angularis
Database: PlantRegMap
Method: promoter motif matches that lie in conserved elements or pass the FunTFBS conservation filter

Targets with a functional binding site (FunTFBS) (251):
Vang0002ss00070, Vang0002ss00660, Vang0002ss01440, Vang0004ss00120, Vang0010ss00340, Vang0010ss00850, Vang0010ss01590, Vang0010ss01700, Vang0010ss01930, Vang0010ss02240, Vang0010ss02300, Vang0010ss02350, Vang0010ss03180, Vang0017s00740, Vang0017s01020, Vang0021ss01100, Vang0021ss01850, Vang0021ss02400, Vang0021ss02510, Vang0022ss01080, Vang0022ss02810, Vang0022ss04480, Vang0027ss00650, Vang0029ss00800, Vang0032ss00350,
Vang0032ss02270, Vang0032ss02450, Vang0033ss00980, Vang0033ss01730, Vang0039ss00480, Vang0039ss01800, Vang0041ss00590, Vang0045ss00760, Vang0045ss01530, Vang0051s00280, Vang0051s00530, Vang0057s00520, Vang0057ss00060, Vang0057ss01630, Vang0057ss01870, Vang0057ss02270, Vang0058ss00500, Vang0064ss00390, Vang0065s00600, Vang0066ss00290, Vang0069ss00700, Vang0069ss00740, Vang0069ss01400, Vang0069ss01540, Vang0082s00340,
Vang0087s00240, Vang0087s00260, Vang0087s00390, Vang0090s00060, Vang0110s00250, Vang0121s00320, Vang0121s00330, Vang0121s00460, Vang0121s00560, Vang0134s00110, Vang0145s00500, Vang0145s00620, Vang0145s00760, Vang0156s00030, Vang0172s00690, Vang0174s00190, Vang0182s00090, Vang0182s00460, Vang0182s00660, Vang0184s00490, Vang0197s00150, Vang01g00100, Vang01g01200, Vang01g01890, Vang01g01970,
Vang01g03510, Vang01g03530, Vang01g03730, Vang01g04480, Vang01g04740, Vang01g05100, Vang01g05200, Vang01g06000, Vang01g06070, Vang01g07110, Vang01g07170, Vang01g07580, Vang01g11670, Vang01g11940, Vang01g12990, Vang01g16610, Vang01g18520, Vang01g18780, Vang0221s00160, Vang0238s00030, Vang0238s00240, Vang0256s00020, Vang0262s00060, Vang0272s00140, Vang0273s00020,
Vang02g00300, Vang02g01840, Vang02g02260, Vang02g02550, Vang02g02760, Vang02g05040, Vang02g07100, Vang02g07340, Vang02g07900, Vang02g08040, Vang02g08100, Vang02g08630, Vang02g09000, Vang02g09410, Vang02g10100, Vang0304s00220, Vang0308s00230, Vang0309s00170, Vang0346s00140, Vang0352s00060, Vang0378s00170, Vang0387s00150, Vang0387s00240, Vang03g00820, Vang03g01150,
Vang03g01170, Vang03g01850, Vang03g04130, Vang03g04710, Vang03g05210, Vang03g06180, Vang03g08260, Vang03g09900, Vang03g10270, Vang03g10950, Vang03g11540, Vang03g11590, Vang03g11620, Vang03g12430, Vang03g16980, Vang03g17830, Vang0453s00100, Vang0483s00010, Vang04g00020, Vang04g02110, Vang04g02290, Vang04g02640, Vang04g04050, Vang04g04760, Vang04g07500,
Vang04g07870, Vang04g08850, Vang04g08970, Vang04g10110, Vang04g11420, Vang04g11530, Vang04g14480, Vang0558s00050, Vang05g00110, Vang05g00230, Vang05g01130, Vang05g02550, Vang05g02780, Vang05g02830, Vang05g03460, Vang05g04840, Vang05g05460, Vang05g05570, Vang05g07580, Vang05g08150, Vang05g08220, Vang05g09920, Vang05g10670, Vang0682s00020, Vang06g01810,
Vang06g05010, Vang06g05320, Vang06g06940, Vang06g07520, Vang06g09650, Vang06g11610, Vang06g12080, Vang06g13050, Vang06g15700, Vang06g17490, Vang06g17870, Vang06g18580, Vang06g20240, Vang06g22000, Vang06g24720, Vang06g25000, Vang06g25610, Vang06g25810, Vang0706s00010, Vang07g00540, Vang07g00570, Vang07g01120, Vang07g01180, Vang07g02980, Vang07g05580,
Vang07g06080, Vang07g07620, Vang07g07670, Vang0868s00050, Vang08g00350, Vang08g00590, Vang08g00820, Vang08g02060, Vang0907s00020, Vang0961s00020, Vang09g00660, Vang09g00780, Vang09g01030, Vang09g02470, Vang09g03360, Vang09g03720, Vang09g05290, Vang09g05910, Vang09g06080, Vang09g06500, Vang10g01400, Vang10g01500, Vang10g01710, Vang10g02020, Vang10g02290,
Vang10g03200, Vang10g03960, Vang10g04760, Vang10g07040, Vang11g00030, Vang11g00770, Vang11g01600, Vang11g02920, Vang11g04570, Vang11g05750, Vang11g05920, Vang11g06560, Vang11g07520, Vang11g09930, Vang11g10580, Vang11g11310, Vang11g11610, Vang11g11770, Vang11g12550, Vang11g13440, Vang11g13630, Vang11g13860, Vang11g14920, Vang11g15850, Vang11g16400,
Vang11g17780

Targets with a motif in a conserved element (328):
Vang0002ss01380, Vang0002ss01450, Vang0002ss02310, Vang0004ss00090, Vang0004ss00170, Vang0005s01610, Vang0010ss00010, Vang0010ss00150, Vang0010ss00750, Vang0010ss01320, Vang0010ss02000, Vang0010ss02400, Vang0010ss03200, Vang0013ss00130, Vang0013ss01260, Vang0016ss00410, Vang0021ss00200, Vang0021ss01480, Vang0021ss01700, Vang0021ss02240, Vang0022ss00140, Vang0022ss00460, Vang0022ss00750, Vang0022ss00960, Vang0022ss01940,
Vang0022ss03130, Vang0022ss03680, Vang0022ss04000, Vang0022ss04590, Vang0026ss00290, Vang0027ss00210, Vang0027ss00780, Vang0029ss00060, Vang0029ss00270, Vang0029ss00290, Vang0032ss00460, Vang0033ss00310, Vang0033ss01240, Vang0033ss01720, Vang0039ss00440, Vang0041ss00850, Vang0052ss00090, Vang0052ss00300, Vang0057s00280, Vang0057s00570, Vang0057ss00910, Vang0058ss00280, Vang0058ss00450, Vang0058ss00460, Vang0062ss00190,
Vang0064ss00020, Vang0065s00030, Vang0065s00580, Vang0066ss00150, Vang0066ss00180, Vang0069ss00010, Vang0069ss00420, Vang0069ss00560, Vang0069ss00920, Vang0069ss01040, Vang0070s00640, Vang0071ss00850, Vang0071ss00990, Vang0071ss01020, Vang0076s00050, Vang0082s00130, Vang0084s00040, Vang0084s00100, Vang0087s00250, Vang0121s00020, Vang0121s00660, Vang0121s00710, Vang0126s00150, Vang0145s00610, Vang0145s00690,
Vang0164s00290, Vang0172s00520, Vang0174s00030, Vang0174s00270, Vang0174s00310, Vang0174s00370, Vang0182s00080, Vang0182s00580, Vang01g01100, Vang01g01340, Vang01g01380, Vang01g02660, Vang01g04680, Vang01g04980, Vang01g05260, Vang01g05620, Vang01g06770, Vang01g06790, Vang01g06960, Vang01g08380, Vang01g08620, Vang01g08780, Vang01g09500, Vang01g10660, Vang01g11820,
Vang01g12650, Vang01g15440, Vang0203s00120, Vang0204s00290, Vang0229s00360, Vang0268s00350, Vang0268s00360, Vang0272s00180, Vang0273s00070, Vang02g00100, Vang02g00200, Vang02g00880, Vang02g01520, Vang02g02320, Vang02g02580, Vang02g02820, Vang02g04040, Vang02g05430, Vang02g06850, Vang02g06880, Vang02g07210, Vang02g07710, Vang02g10050, Vang02g10410, Vang02g10960,
Vang02g11430, Vang02g12130, Vang02g12790, Vang02g14400, Vang02g14770, Vang02g15720, Vang0308s00020, Vang0308s00110, Vang0370s00210, Vang03g00550, Vang03g01410, Vang03g01800, Vang03g02130, Vang03g02750, Vang03g03840, Vang03g04070, Vang03g05230, Vang03g05380, Vang03g05590, Vang03g05670, Vang03g06070, Vang03g06160, Vang03g06400, Vang03g07030, Vang03g07410,
Vang03g07650, Vang03g08270, Vang03g10900, Vang03g11860, Vang03g12960, Vang03g14190, Vang03g14370, Vang03g14450, Vang03g17370, Vang03g17510, Vang03g17550, Vang03g17880, Vang0452s00100, Vang0471s00040, Vang04g00350, Vang04g00920, Vang04g01200, Vang04g01330, Vang04g01690, Vang04g02180, Vang04g03440, Vang04g04060, Vang04g05430, Vang04g05770, Vang04g07080,
Vang04g08410, Vang04g08800, Vang04g09030, Vang04g09560, Vang04g10470, Vang04g12840, Vang04g13640, Vang04g14000, Vang04g14490, Vang04g15310, Vang04g17020, Vang04g17060, Vang04g17270, Vang04g17690, Vang0538s00050, Vang0541s00020, Vang0557s00010, Vang0575s00010, Vang05g00580, Vang05g00720, Vang05g01350, Vang05g03120, Vang05g03220, Vang05g03400, Vang05g04040,
Vang05g05560, Vang05g05600, Vang05g07130, Vang05g08980, Vang05g09670, Vang05g09680, Vang05g10360, Vang05g10600, Vang0605s00020, Vang0665s00010, Vang0678s00030, Vang0678s00040, Vang0692s00060, Vang06g00270, Vang06g02440, Vang06g03830, Vang06g04710, Vang06g05350, Vang06g05670, Vang06g06020, Vang06g06680, Vang06g07090, Vang06g08000, Vang06g08830, Vang06g10270,
Vang06g11800, Vang06g13420, Vang06g14120, Vang06g14260, Vang06g14470, Vang06g14800, Vang06g15200, Vang06g15250, Vang06g16210, Vang06g16830, Vang06g17280, Vang06g17980, Vang06g18070, Vang06g18120, Vang06g18140, Vang06g19630, Vang06g23630, Vang0733s00020, Vang0746s00020, Vang0759s00020, Vang0771s00010, Vang07g00030, Vang07g00380, Vang07g01350, Vang07g01410,
Vang07g01720, Vang07g02680, Vang07g02690, Vang07g03380, Vang07g03790, Vang07g04010, Vang07g04070, Vang07g04220, Vang07g04540, Vang07g04580, Vang07g07280, Vang07g07880, Vang0870s00040, Vang08g00020, Vang08g00580, Vang08g02150, Vang08g03200, Vang08g03490, Vang08g04970, Vang08g05840, Vang0937s00020, Vang0995s00030, Vang0999s00010, Vang09g00110, Vang09g00760,
Vang09g02420, Vang09g02620, Vang09g03650, Vang09g03950, Vang09g05350, Vang09g06230, Vang09g07130, Vang09g07350, Vang09g08180, Vang1098s00010, Vang10g01160, Vang10g01350, Vang10g01690, Vang10g03370, Vang10g03400, Vang10g03700, Vang10g04180, Vang10g04320, Vang10g05080, Vang10g05580, Vang10g07130, Vang1142s00010, Vang11g00180, Vang11g01570, Vang11g02030,
Vang11g03100, Vang11g03110, Vang11g03510, Vang11g04700, Vang11g06600, Vang11g06850, Vang11g07560, Vang11g08310, Vang11g08620, Vang11g09010, Vang11g09800, Vang11g10120, Vang11g10360, Vang11g10390, Vang11g10410, Vang11g11040, Vang11g11230, Vang11g12120, Vang11g12430, Vang11g13610, Vang11g13920, Vang11g14020, Vang11g14680, Vang11g16070, Vang11g17010,
Vang11g18260, Vang11g18860, Vang1384s00010
